Pathway: Alanine, aspartate and glutamate metabolism - Mycobacterium antarcticum
KEGG pathway myq00250
Organism: Mycobacterium antarcticum (Prokaryotes > Bacteria > Actinomycetota > Mycolicibacterium)
The steps and any description are KEGG's general ones. This genome's genes are matched to them by orthology.
Only part of this genome's gene assignments is listed here.
Class: Metabolism > Amino acid metabolism

[GABA (gamma-Aminobutyrate) shunt (module M00027, partly present)]
(1) L-Glutamate => 4-Aminobutanoate. L-Glutamate <=> 4-Aminobutanoate + CO2 (R00261, EC 4.1.1.15). Catalysed by glutamate decarboxylase: TUM20985_46090.
(2) 4-Aminobutanoate <=> Succinate semialdehyde. 4-Aminobutanoate + 2-Oxoglutarate <=> Succinate semialdehyde + L-Glutamate (R01648, EC 2.6.1.19). Catalysed by 4-aminobutyrate aminotransferase / (S)-3-amino-2-methylpropionate transaminase / 5-aminovalerate transaminase: gabT (TUM20985_33070).
(3) Succinate semialdehyde => Succinate. Reaction R00713 or R00714.

[Further reactions]
- L-Glutamate <=> Ammonia + 2-Oxoglutarate. L-Glutamate + NAD+ + H2O <=> 2-Oxoglutarate + Ammonia + NADH + H+ (R00243, EC 1.4.1.2). Catalysed by glutamate dehydrogenase: gdh_1 (TUM20985_18000).
- L-Glutamate <=> Ammonia + 2-Oxoglutarate. L-Glutamate + NADP+ + H2O <=> 2-Oxoglutarate + Ammonia + NADPH + H+ (R00248, EC 1.4.1.13). Catalysed by glutamate synthase (NADPH) large chain: TUM20985_30460.
- L-Glutamine + 2-Oxoglutarate => L-Glutamate. 2 L-Glutamate + NADP+ <=> L-Glutamine + 2-Oxoglutarate + NADPH + H+ (R00114, EC 1.4.1.13). Catalysed by glutamate synthase (NADPH) large chain: TUM20985_30460.
- L-Glutamate => L-Glutamine. ATP + L-Glutamate + Ammonia <=> ADP + Orthophosphate + L-Glutamine (R00253, EC 6.3.1.2). Catalysed by glutamine synthetase: TUM20985_36090.
- L-Glutamine => Ammonia + L-Glutamate. L-Glutamine + H2O <=> L-Glutamate + Ammonia (R00256, EC 3.5.1.2, 6.3.5.5). Catalysed by carbamoyl-phosphate synthase large subunit: carB (TUM20985_32180); carbamoyl-phosphate synthase small subunit: carA (TUM20985_32190); phosphoribosylformylglycinamidine synthase subunit PurQ / glutaminase: purQ (TUM20985_07980).
- L-Glutamine => Carbamoyl phosphate. 2 ATP + L-Glutamine + HCO3- + H2O <=> 2 ADP + Orthophosphate + L-Glutamate + Carbamoyl phosphate (R00575, EC 6.3.5.5). Catalysed by carbamoyl-phosphate synthase large subunit: carB; carbamoyl-phosphate synthase small subunit: carA.
- L-Glutamine => 5-Phosphoribosylamine. 5-Phosphoribosylamine + Diphosphate + L-Glutamate <=> L-Glutamine + 5-Phospho-alpha-D-ribose 1-diphosphate + H2O (R01072, EC 2.4.2.14). Catalysed by amidophosphoribosyltransferase: purF (TUM20985_08090).
- (S)-1-Pyrroline-5-carboxylate <=> L-Glutamate. (S)-1-Pyrroline-5-carboxylate + NAD+ + 2 H2O <=> L-Glutamate + NADH + H+ (R00707, EC 1.2.1.88). Catalysed by 1-pyrroline-5-carboxylate dehydrogenase: pruA (TUM20985_13390).
- (S)-1-Pyrroline-5-carboxylate <=> L-Glutamate. (S)-1-Pyrroline-5-carboxylate + NADP+ + 2 H2O <=> L-Glutamate + NADPH + H+ (R00708, EC 1.2.1.88). Catalysed by 1-pyrroline-5-carboxylate dehydrogenase: pruA.
- L-Alanine <=> Pyruvate. L-Alanine + 2-Oxoglutarate <=> Pyruvate + L-Glutamate (R00258, EC 2.6.1.2). Catalysed by alanine-synthesizing transaminase: TUM20985_52510.
- Pyruvate => L-Alanine. L-Alanine + NAD+ + H2O <=> Pyruvate + Ammonia + NADH + H+ (R00396, EC 1.4.1.1). Catalysed by alanine dehydrogenase: ald (TUM20985_35580).
- L-Aspartate => Oxaloacetate. L-Aspartate + H2O + Oxygen <=> Oxaloacetate + Ammonia + Hydrogen peroxide (R00357, EC 1.4.3.16). Catalysed by L-aspartate oxidase: nadB (TUM20985_30690).
- L-Asparagine => L-Aspartate. L-Asparagine + H2O <=> L-Aspartate + Ammonia (R00485, EC 3.5.1.1). Catalysed by L-asparaginase: ansA (TUM20985_30970).
- L-Aspartate <=> L-Asparagine. ATP + L-Aspartate + L-Glutamine + H2O <=> AMP + Diphosphate + L-Asparagine + L-Glutamate (R00578, EC 6.3.5.4). Catalysed by asparagine synthase (glutamine-hydrolysing): asnB_1 (TUM20985_22050), asnB_2 (TUM20985_37000).
- L-Aspartate => N6-(1,2-Dicarboxyethyl)-AMP. GTP + IMP + L-Aspartate <=> GDP + Orthophosphate + N6-(1,2-Dicarboxyethyl)-AMP (R01135, EC 6.3.4.4). Catalysed by adenylosuccinate synthase: purA (TUM20985_51920).
- N6-(1,2-Dicarboxyethyl)-AMP => Fumarate. N6-(1,2-Dicarboxyethyl)-AMP <=> Fumarate + AMP (R01083, EC 4.3.2.2). Catalysed by adenylosuccinate lyase: purB (TUM20985_07850).
- L-Aspartate => N-Carbamoyl-L-aspartate. Carbamoyl phosphate + L-Aspartate <=> Orthophosphate + N-Carbamoyl-L-aspartate (R01397, EC 2.1.3.2). Catalysed by aspartate carbamoyltransferase catalytic subunit: pyrB (TUM20985_32220).
- L-Aspartate => N-(L-Arginino)succinate. ATP + L-Citrulline + L-Aspartate <=> AMP + Diphosphate + N-(L-Arginino)succinate (R01954, EC 6.3.4.5). Catalysed by argininosuccinate synthase: argG (TUM20985_29590).
- N-(L-Arginino)succinate => Fumarate. N-(L-Arginino)succinate <=> Fumarate + L-Arginine (R01086, EC 4.3.2.1). Catalysed by argininosuccinate lyase: argH (TUM20985_29580).
